Peaxi162Scf00235g00064 targets (part 2 of 2)
Petunia axillaris, PlantRegMap

Method: promoter scan with the factor's binding motif, no further support

Genes with the motif in their promoter, continued:
Peaxi162Scf00276g01016, Peaxi162Scf00094g00116, Peaxi162Scf00029g02519, Peaxi162Scf00312g00310, Peaxi162Scf00102g00927, Peaxi162Scf00001g00402, Peaxi162Scf00001g03324, Peaxi162Scf00071g00429, Peaxi162Scf00809g00423, Peaxi162Scf00207g01213, Peaxi162Scf00689g00516, Peaxi162Scf00554t00094, Peaxi162Scf00121g00106, Peaxi162Scf00137g00173, Peaxi162Scf00616g00316, Peaxi162Scf00691g00219, Peaxi162Scf00108g01317, Peaxi162Scf00041g01737, Peaxi162Scf01023g00009, Peaxi162Scf00117g01519, Peaxi162Scf01398g00013, Peaxi162Scf00362g11100, Peaxi162Scf00565g00015, Peaxi162Scf00178g00613, Peaxi162Scf00021g00046,
Peaxi162Scf00246g00023, Peaxi162Scf00684g00122, Peaxi162Scf00062g00201, Peaxi162Scf01055t00021, Peaxi162Scf00025g00263, Peaxi162Scf00763g00326, Peaxi162Scf00071g00635, Peaxi162Scf09064g00003, Peaxi162Scf00673g00434, Peaxi162Scf00011g01628, Peaxi162Scf00472g00414, Peaxi162Scf00189g00920, Peaxi162Scf00170g00041, Peaxi162Scf00071g01413, Peaxi162Scf00015g00639, Peaxi162Scf00051g00621, Peaxi162Scf00450g00035, Peaxi162Scf00882g00024, Peaxi162Scf00444g00236, Peaxi162Scf00076g01036, Peaxi162Scf00765g00313, Peaxi162Scf00024g00041, Peaxi162Scf00684g00121, Peaxi162Scf00718t00041, Peaxi162Scf00234g00074,
Peaxi162Scf00560g00126, Peaxi162Scf00201g00422, Peaxi162Scf00299g00549, Peaxi162Scf00282g00338, Peaxi162Scf00003g00415, Peaxi162Scf00360g00314, Peaxi162Scf00021g00238, Peaxi162Scf00094g01715, Peaxi162Scf00108g00115, Peaxi162Scf00424g00009, Peaxi162Scf01375g00012, Peaxi162Scf01256g00011, Peaxi162Scf00008g00438, Peaxi162Scf00119g00015, Peaxi162Scf00154g00026, Peaxi162Scf00314g00437, Peaxi162Scf00089g01844, Peaxi162Scf00207g01035, Peaxi162Scf00128g01130, Peaxi162Scf00073t00011, Peaxi162Scf00095g00061, Peaxi162Scf00198g00098, Peaxi162Scf00020g01226, Peaxi162Scf00585g00028, Peaxi162Scf00365g00618,
Peaxi162Scf00182g00009, Peaxi162Scf00082g01311, Peaxi162Scf00116g00214, Peaxi162Scf01010g00010, Peaxi162Scf00062g00137, Peaxi162Scf00087g00128, Peaxi162Scf00883g00019, Peaxi162Scf00126g00141, Peaxi162Scf00651t00063, Peaxi162Scf00254g00518, Peaxi162Scf00102g00521, Peaxi162Scf01175g00017, Peaxi162Scf00015g02110, Peaxi162Scf00004g00092, Peaxi162Scf00038g02535, Peaxi162Scf00125g01117, Peaxi162Scf00017g00227, Peaxi162Scf00290g00816, Peaxi162Scf00635g00714, Peaxi162Scf00013g00132, Peaxi162Scf00818g00531, Peaxi162Scf00230g01011, Peaxi162Scf00099g00127, Peaxi162Scf00065g01121, Peaxi162Scf00076g00920,
Peaxi162Scf00265g00015, Peaxi162Scf00254g00215, Peaxi162Scf00597g00826, Peaxi162Scf00302g00069, Peaxi162Scf01168g00117, Peaxi162Scf00056g00015, Peaxi162Scf00207g00511, Peaxi162Scf01064g00259, Peaxi162Scf00222g00246, Peaxi162Scf00089g01132, Peaxi162Scf00392g00730, Peaxi162Scf00475g00029, Peaxi162Scf00267g00139, Peaxi162Scf00916g00217, Peaxi162Scf00081g00189, Peaxi162Scf01124g00126, Peaxi162Scf00056g00316, Peaxi162Scf00981g00421, Peaxi162Scf00647g00320, Peaxi162Scf00015g02916, Peaxi162Scf00740g00543, Peaxi162Scf00935g00018, Peaxi162Scf00275g00215, Peaxi162Scf01218g00013, Peaxi162Scf00207g01134,
Peaxi162Scf00045g00031, Peaxi162Scf00016g02249, Peaxi162Scf00128g00443, Peaxi162Scf01276g00037, Peaxi162Scf00916g00135, Peaxi162Scf01061g00008, Peaxi162Scf00424g00069, Peaxi162Scf00088g01023, Peaxi162Scf00302g00113, Peaxi162Scf00647g00014, Peaxi162Scf00946g00028, Peaxi162Scf00045g00722, Peaxi162Scf00001g34002, Peaxi162Scf00544g00922, Peaxi162Scf00009g00521, Peaxi162Scf00206g00063, Peaxi162Scf00461g01118, Peaxi162Scf00270g00824, Peaxi162Scf00363g00323, Peaxi162Scf00436g00044, Peaxi162Scf00038g00176, Peaxi162Scf00159g00824, Peaxi162Scf00017g02115, Peaxi162Scf00384g00211, Peaxi162Scf00286g00532,
Peaxi162Scf00439g00063, Peaxi162Scf00382g00219, Peaxi162Scf00419g00024, Peaxi162Scf00549g00315, Peaxi162Scf00089g01810, Peaxi162Scf00171g00619, Peaxi162Scf00038g02335, Peaxi162Scf00377g00725, Peaxi162Scf00261g01113, Peaxi162Scf01026g00243, Peaxi162Scf00342g00025, Peaxi162Scf00814g00235, Peaxi162Scf00420g00243, Peaxi162Scf00017g00315, Peaxi162Scf01026g00217, Peaxi162Scf00342g01215, Peaxi162Scf00703g00011, Peaxi162Scf00406g00069, Peaxi162Scf00253g00142, Peaxi162Scf00007g00287, Peaxi162Scf00218g00714, Peaxi162Scf00241g00325, Peaxi162Scf00325g00071, Peaxi162Scf00146g00616, Peaxi162Scf00342g00011,
Peaxi162Scf00495g00042, Peaxi162Scf00016g02336, Peaxi162Scf00259g00009, Peaxi162Scf00390g00528, Peaxi162Scf00045g02127, Peaxi162Scf00016g01521, Peaxi162Scf00238g00217, Peaxi162Scf00095g00413, Peaxi162Scf00984g00021, Peaxi162Scf00608g00008, Peaxi162Scf00362g00143, Peaxi162Scf02029g00014, Peaxi162Scf00038g01951, Peaxi162Scf00068g02311, Peaxi162Scf00626g00614, Peaxi162Scf00584g00015, Peaxi162Scf00463g00121, Peaxi162Scf00002g00534, Peaxi162Scf00481g00619, Peaxi162Scf00017g02211, Peaxi162Scf00112g01217, Peaxi162Scf00825g00231, Peaxi162Scf01393g00015, Peaxi162Scf00344g00107, Peaxi162Scf00338g00218,
Peaxi162Scf00072g00064, Peaxi162Scf00049g02514, Peaxi162Scf00689g00564, Peaxi162Scf00226g00716, Peaxi162Scf00818g00014, Peaxi162Scf00119g00710, Peaxi162Scf00428g00417, Peaxi162Scf00714g00618, Peaxi162Scf00558g00317, Peaxi162Scf00360g00032, Peaxi162Scf00079g00211, Peaxi162Scf00089g00515, Peaxi162Scf00345g00027, Peaxi162Scf00746g00039, Peaxi162Scf00332g00773, Peaxi162Scf00074g00082, Peaxi162Scf00007g02858, Peaxi162Scf00078g00422, Peaxi162Scf00289t00022, Peaxi162Scf00078g01329, Peaxi162Scf00811g00334, Peaxi162Scf00205g00023, Peaxi162Scf00205g00924, Peaxi162Scf01372g00023, Peaxi162Scf00681g00022,
Peaxi162Scf00390g00125, Peaxi162Scf01662g00116, Peaxi162Scf00172g00092, Peaxi162Scf00013g00432, Peaxi162Scf00047g00243, Peaxi162Scf00038g01028, Peaxi162Scf00429g00122, Peaxi162Scf00284g01051, Peaxi162Scf00130g00422, Peaxi162Scf00420g00847, Peaxi162Scf00109g00118, Peaxi162Scf00154g00133, Peaxi162Scf00673g00021, Peaxi162Scf00017g03286, Peaxi162Scf00454g00012, Peaxi162Scf00228g00738, Peaxi162Scf00177g00065, Peaxi162Scf00006g00211, Peaxi162Scf00684g00565, Peaxi162Scf00175g00125, Peaxi162Scf00546g00118, Peaxi162Scf00341g00624, Peaxi162Scf00683g00230, Peaxi162Scf00096g00084, Peaxi162Scf00011g00359,
Peaxi162Scf00266g00081, Peaxi162Scf00151g00820, Peaxi162Scf00112g01719, Peaxi162Scf00129t00122, Peaxi162Scf00047g01034, Peaxi162Scf00580g00419, Peaxi162Scf00848g00224, Peaxi162Scf00131g01514, Peaxi162Scf01860g00003, Peaxi162Scf00739g00126, Peaxi162Scf00880g00321, Peaxi162Scf00198g00124, Peaxi162Scf00025g02322, Peaxi162Scf00137g00313, Peaxi162Scf00531g00327, Peaxi162Scf00213g00113, Peaxi162Scf00377g00830, Peaxi162Scf01312g00019, Peaxi162Scf00175g00431, Peaxi162Scf00362g00643, Peaxi162Scf00398g00058, Peaxi162Scf00439g00085, Peaxi162Scf00038g01234, Peaxi162Scf00047g00342, Peaxi162Scf00152t00011,
Peaxi162Scf00708g00311, Peaxi162Scf00013g00937, Peaxi162Scf00366g00029, Peaxi162Scf00304g00127, Peaxi162Scf00075g00009, Peaxi162Scf00126t00041, Peaxi162Scf00322g00914, Peaxi162Scf00125g00122, Peaxi162Scf00074g00547, Peaxi162Scf00825g00118, Peaxi162Scf00813g00119, Peaxi162Scf00347g00329, Peaxi162Scf00194g00630, Peaxi162Scf00032g00077, Peaxi162Scf00362g00832, Peaxi162Scf00538g00230, Peaxi162Scf00205g00928, Peaxi162Scf00528g00416, Peaxi162Scf00713g00619, Peaxi162Scf00570g00714, Peaxi162Scf00376g00130, Peaxi162Scf00372t00081, Peaxi162Scf00287g00196, Peaxi162Scf00008g03911, Peaxi162Scf00122g02013,
Peaxi162Scf01315g00114, Peaxi162Scf00416g00418, Peaxi162Scf00845g00224, Peaxi162Scf00288g01016, Peaxi162Scf00404g00061, Peaxi162Scf00284g00818, Peaxi162Scf00558g00413, Peaxi162Scf00573g00053, Peaxi162Scf00732g00435, Peaxi162Scf00057g02231, Peaxi162Scf00074g01028, Peaxi162Scf00109g00411, Peaxi162Scf00117g01732, Peaxi162Scf01132g00141, Peaxi162Scf00044g01217, Peaxi162Scf00204g00039, Peaxi162Scf00595g00423, Peaxi162Scf00825g00235, Peaxi162Scf00130g00726, Peaxi162Scf00298g00054, Peaxi162Scf01365g00033, Peaxi162Scf01336g00018, Peaxi162Scf00062g00921, Peaxi162Scf00368g00024, Peaxi162Scf01571g00003,
Peaxi162Scf00635g00922, Peaxi162Scf00128g00134, Peaxi162Scf00008g00911, Peaxi162Scf00282g00211, Peaxi162Scf00159g00078, Peaxi162Scf00152g01342, Peaxi162Scf00463g00127, Peaxi162Scf00167g01124, Peaxi162Scf00011g00742, Peaxi162Scf00045g00177, Peaxi162Scf00238g00131, Peaxi162Scf00714g00427, Peaxi162Scf00231g01017, Peaxi162Scf00827g00032, Peaxi162Scf00332g00633, Peaxi162Scf01195g00116, Peaxi162Scf00021g01613, Peaxi162Scf00906g00213, Peaxi162Scf01022g00330, Peaxi162Scf00550g00052, Peaxi162Scf00377g00074, Peaxi162Scf01100g00012, Peaxi162Scf00618g00632, Peaxi162Scf00314g00335, Peaxi162Scf00017g02718,
Peaxi162Scf00834g00044, Peaxi162Scf00299g10118, Peaxi162Scf00185g00816, Peaxi162Scf01035g00113, Peaxi162Scf00015g02217, Peaxi162Scf00610g00011, Peaxi162Scf00431g00076, Peaxi162Scf00049g02410, Peaxi162Scf01060t00001, Peaxi162Scf00386g00311, Peaxi162Scf00246g01115, Peaxi162Scf01826g00015, Peaxi162Scf00092g00152, Peaxi162Scf00738g00214, Peaxi162Scf00045g00729, Peaxi162Scf00174g00073, Peaxi162Scf00825g00122, Peaxi162Scf00185g01125, Peaxi162Scf01181g00019, Peaxi162Scf00592g00464, Peaxi162Scf00157g00054, Peaxi162Scf00048g00171, Peaxi162Scf00066g00134, Peaxi162Scf00486g00089, Peaxi162Scf00457g00052,
Peaxi162Scf00171g00233, Peaxi162Scf00450g00514, Peaxi162Scf00001g00525, Peaxi162Scf00146g00068, Peaxi162Scf00065g01522, Peaxi162Scf00089g01530, Peaxi162Scf00038g00519, Peaxi162Scf00194g00002, Peaxi162Scf01012g00018, Peaxi162Scf00177g00417, Peaxi162Scf00263g00927, Peaxi162Scf00209g00714, Peaxi162Scf00021g00524, Peaxi162Scf00062g00930, Peaxi162Scf00314g00229, Peaxi162Scf00550g00530, Peaxi162Scf00745g00810, Peaxi162Scf00198g00136, Peaxi162Scf00174g01410, Peaxi162Scf00309g00620, Peaxi162Scf00021g00205, Peaxi162Scf00390g00124, Peaxi162Scf00604g00018, Peaxi162Scf00045g00141, Peaxi162Scf00105g01010,
Peaxi162Scf00166g00825, Peaxi162Scf00205g01217, Peaxi162Scf00227g00720, Peaxi162Scf00402g00013, Peaxi162Scf00523g00015, Peaxi162Scf00040g00315, Peaxi162Scf00351g00327, Peaxi162Scf00351g00322, Peaxi162Scf00361g00612, Peaxi162Scf00069g02235, Peaxi162Scf00107g02024, Peaxi162Scf00218g00166, Peaxi162Scf00304g01221, Peaxi162Scf00265t00131, Peaxi162Scf00238t00021, Peaxi162Scf00214g01313, Peaxi162Scf00139g01321, Peaxi162Scf00160g00921, Peaxi162Scf00912g00019, Peaxi162Scf00034g00147, Peaxi162Scf00460g00412, Peaxi162Scf00536g00915, Peaxi162Scf00038g01151, Peaxi162Scf00014g00192, Peaxi162Scf00643g00660,
Peaxi162Scf00802g00235, Peaxi162Scf00439g00092, Peaxi162Scf00347g00821, Peaxi162Scf00620g00517, Peaxi162Scf00170g00819, Peaxi162Scf00029g02413, Peaxi162Scf01312g00009, Peaxi162Scf00026g03113, Peaxi162Scf00157g00065, Peaxi162Scf00384g00416, Peaxi162Scf00465g00820, Peaxi162Scf01089g10011, Peaxi162Scf00209g00130, Peaxi162Scf00207g00942, Peaxi162Scf00021g00920, Peaxi162Scf00428g00106, Peaxi162Scf00007g00033, Peaxi162Scf00179g00536, Peaxi162Scf00740g00562, Peaxi162Scf00072g01015, Peaxi162Scf00066g00427, Peaxi162Scf00362g01152, Peaxi162Scf00173g00611, Peaxi162Scf00450g00127, Peaxi162Scf00213g01420,
Peaxi162Scf00170g01111, Peaxi162Scf00779g00412, Peaxi162Scf00437g00320, Peaxi162Scf00051g00105, Peaxi162Scf00336g00087, Peaxi162Scf00159g00034, Peaxi162Scf00926g00514, Peaxi162Scf00146g00517, Peaxi162Scf00165g00015, Peaxi162Scf00179g00059, Peaxi162Scf00286g00018, Peaxi162Scf00114g00001, Peaxi162Scf00015g00058, Peaxi162Scf00907g00023, Peaxi162Scf00265g00411, Peaxi162Scf00007g01230, Peaxi162Scf00010g00517, Peaxi162Scf00189g01210, Peaxi162Scf00959g00414, Peaxi162Scf00213g01016, Peaxi162Scf00021g01715, Peaxi162Scf00075g01320, Peaxi162Scf00015g02810, Peaxi162Scf00395g00118, Peaxi162Scf00069g02023,
Peaxi162Scf00047g01818, Peaxi162Scf00440g00111, Peaxi162Scf00027g02110, Peaxi162Scf00174g00056, Peaxi162Scf00028g00124, Peaxi162Scf00130g00520, Peaxi162Scf01313g00027, Peaxi162Scf00009g00082, Peaxi162Scf00065g00002, Peaxi162Scf00194t00061, Peaxi162Scf00218g00013, Peaxi162Scf00600g00024, Peaxi162Scf00418g00104, Peaxi162Scf00023g00112, Peaxi162Scf00423g00815, Peaxi162Scf00194g00625, Peaxi162Scf00017g00319, Peaxi162Scf00074g01135, Peaxi162Scf00024g00271, Peaxi162Scf00017g01720, Peaxi162Scf00564g00517, Peaxi162Scf00207g01546, Peaxi162Scf00166g01215, Peaxi162Scf00027g02616, Peaxi162Scf00585g00513,
Peaxi162Scf00229g01114, Peaxi162Scf00021g00218, Peaxi162Scf00320g00123, Peaxi162Scf00136g02012, Peaxi162Scf00129g01663, Peaxi162Scf00043g00216, Peaxi162Scf00783g00122, Peaxi162Scf00684g00227, Peaxi162Scf00030t00081, Peaxi162Scf00104g01210, Peaxi162Scf00024g01424, Peaxi162Scf00878g00036, Peaxi162Scf00793g00038, Peaxi162Scf00094g01120, Peaxi162Scf00455t00091, Peaxi162Scf00141g00081, Peaxi162Scf00110t00151, Peaxi162Scf00079g00194, Peaxi162Scf00995g00323, Peaxi162Scf00045g02114, Peaxi162Scf00539g00210, Peaxi162Scf00175g00036, Peaxi162Scf01012g00011, Peaxi162Scf00166g00932, Peaxi162Scf00739g00320,
Peaxi162Scf00061g00093, Peaxi162Scf00141g01427, Peaxi162Scf00404g00021, Peaxi162Scf00225g00143, Peaxi162Scf00016g03456, Peaxi162Scf00344g02023, Peaxi162Scf00270g00422, Peaxi162Scf00011g00271, Peaxi162Scf00836g00037, Peaxi162Scf00763g00046, Peaxi162Scf00475g00517, Peaxi162Scf00090g02114, Peaxi162Scf00139g01315, Peaxi162Scf00001g00606, Peaxi162Scf00099g00191, Peaxi162Scf00058g02215, Peaxi162Scf00325g00015, Peaxi162Scf01447t00001, Peaxi162Scf00016g00732, Peaxi162Scf00814g00225, Peaxi162Scf00066g01419, Peaxi162Scf00043g00181, Peaxi162Scf00403g00715, Peaxi162Scf00043g02713, Peaxi162Scf00003g04025,
Peaxi162Scf00021g01519, Peaxi162Scf00863g00003, Peaxi162Scf00077g00125, Peaxi162Scf00194g00934, Peaxi162Scf00523g00013, Peaxi162Scf00535g00738, Peaxi162Scf00608g00319, Peaxi162Scf00548g00223, Peaxi162Scf00476g00039, Peaxi162Scf00810g00008, Peaxi162Scf00531g00325, Peaxi162Scf01030g00013, Peaxi162Scf00357g00065, Peaxi162Scf00183g00717, Peaxi162Scf00003g02335, Peaxi162Scf00264g00010, Peaxi162Scf00132g00240, Peaxi162Scf00665t00001, Peaxi162Scf00384g00421, Peaxi162Scf00429g00211, Peaxi162Scf00610g00125, Peaxi162Scf00445g00105, Peaxi162Scf00002g02219, Peaxi162Scf01164g00128, Peaxi162Scf00651t00062,
Peaxi162Scf00003g00149, Peaxi162Scf00897g00015, Peaxi162Scf00073g01724, Peaxi162Scf00915g00031, Peaxi162Scf00486g00116, Peaxi162Scf00324g00322, Peaxi162Scf00717g00001, Peaxi162Scf00784g00044, Peaxi162Scf00016g03243, Peaxi162Scf01313g00119, Peaxi162Scf00795g00018, Peaxi162Scf00247g00049, Peaxi162Scf00068g02117, Peaxi162Scf00025g00138, Peaxi162Scf00253g01319, Peaxi162Scf00915g00029, Peaxi162Scf00207g00635, Peaxi162Scf00003g00267, Peaxi162Scf00401g00029, Peaxi162Scf00071g00918, Peaxi162Scf00795g00039, Peaxi162Scf00111g01139, Peaxi162Scf11517g00001, Peaxi162Scf00770g00115, Peaxi162Scf00692g00415,
Peaxi162Scf00128g01137, Peaxi162Scf00094g01810, Peaxi162Scf00254g00041, Peaxi162Scf00227g00915, Peaxi162Scf00516g00645, Peaxi162Scf00763g00428, Peaxi162Scf00128g01541, Peaxi162Scf00785g00113, Peaxi162Scf00102g01343, Peaxi162Scf00689g00017, Peaxi162Scf00013g00007, Peaxi162Scf00535g00733, Peaxi162Scf02256g00001, Peaxi162Scf00928g00025, Peaxi162Scf00739g00001, Peaxi162Scf00650g00232, Peaxi162Scf00165g01015, Peaxi162Scf00344g00199, Peaxi162Scf00550g00553, Peaxi162Scf00084g00314, Peaxi162Scf00171g00054, Peaxi162Scf00203g00044, Peaxi162Scf00559g00213, Peaxi162Scf00527g00063, Peaxi162Scf00786g00322,
Peaxi162Scf00130g00831, Peaxi162Scf00465g00066, Peaxi162Scf00121g00414, Peaxi162Scf00394g00426, Peaxi162Scf00208g00014, Peaxi162Scf00066g01315, Peaxi162Scf00015g00135, Peaxi162Scf00435g01012, Peaxi162Scf00651g00114, Peaxi162Scf00860g00047, Peaxi162Scf00400g00314, Peaxi162Scf00952g00110, Peaxi162Scf01087g00127, Peaxi162Scf00091g00063, Peaxi162Scf00546g00007, Peaxi162Scf00699g00650, Peaxi162Scf00378g00813, Peaxi162Scf00979g00025, Peaxi162Scf01242g00032, Peaxi162Scf00003g00306, Peaxi162Scf00083g01924, Peaxi162Scf00074g00636, Peaxi162Scf00192g00836, Peaxi162Scf00393g00043, Peaxi162Scf00328g01215,
Peaxi162Scf00254g00012, Peaxi162Scf01092g00126, Peaxi162Scf00404g00218, Peaxi162Scf00500g00714, Peaxi162Scf00235g00064, Peaxi162Scf00611g00222, Peaxi162Scf00076g01048, Peaxi162Scf00235g00418, Peaxi162Scf00588g01112, Peaxi162Scf00232g01121, Peaxi162Scf00253g00825, Peaxi162Scf00476g00615, Peaxi162Scf00038g00247, Peaxi162Scf00078g01015, Peaxi162Scf00209g00021, Peaxi162Scf00572g00216, Peaxi162Scf00100g00017, Peaxi162Scf00406g01118, Peaxi162Scf00110g01214, Peaxi162Scf00039g01122, Peaxi162Scf00594g00311, Peaxi162Scf00045g00024, Peaxi162Scf00013g00429, Peaxi162Scf00005g05112, Peaxi162Scf00799g00516,
Peaxi162Scf00450g00417, Peaxi162Scf00016g02334, Peaxi162Scf00105g01427, Peaxi162Scf00282g00133, Peaxi162Scf00490g00028, Peaxi162Scf00620g00121, Peaxi162Scf00788g00033, Peaxi162Scf00623g00518, Peaxi162Scf00757g00421, Peaxi162Scf00259g00710, Peaxi162Scf01103g00215, Peaxi162Scf00128g00930, Peaxi162Scf00900g00110, Peaxi162Scf00341g00819, Peaxi162Scf00346g00069, Peaxi162Scf00377g00210, Peaxi162Scf00036g02124, Peaxi162Scf00030g02111, Peaxi162Scf00016g01956, Peaxi162Scf00489g00025, Peaxi162Scf00802g00236, Peaxi162Scf00525g00025, Peaxi162Scf00976g00029, Peaxi162Scf00048g00184, Peaxi162Scf01150g00022,
Peaxi162Scf00066g01518, Peaxi162Scf00021g01312, Peaxi162Scf00065g00041, Peaxi162Scf00247g00005, Peaxi162Scf00128g01713, Peaxi162Scf00004g00110, Peaxi162Scf00043g01510, Peaxi162Scf00152g00332, Peaxi162Scf00136g00006, Peaxi162Scf00102g01140, Peaxi162Scf00818g00326, Peaxi162Scf00390g00828, Peaxi162Scf00005g04713, Peaxi162Scf00447g00091, Peaxi162Scf00274g00752, Peaxi162Scf00015g00943, Peaxi162Scf00180g00029, Peaxi162Scf00074g00821, Peaxi162Scf00655g00121, Peaxi162Scf00752g00069, Peaxi162Scf00282g00137, Peaxi162Scf00095g00610, Peaxi162Scf00047g02135, Peaxi162Scf00123g01014, Peaxi162Scf00206g01013,
Peaxi162Scf01622g00011, Peaxi162Scf00222g00714, Peaxi162Scf00047g00136, Peaxi162Scf00039g00141, Peaxi162Scf01194g00014, Peaxi162Scf00328g00015, Peaxi162Scf00189g00510, Peaxi162Scf00224g00216, Peaxi162Scf00611g00017, Peaxi162Scf00944g00149, Peaxi162Scf00420g00234, Peaxi162Scf00949g00112, Peaxi162Scf00095g00411, Peaxi162Scf00148g00093, Peaxi162Scf00691g00312, Peaxi162Scf00460t00031, Peaxi162Scf00027g00021, Peaxi162Scf00354g00225, Peaxi162Scf00329g00940, Peaxi162Scf00025g01319, Peaxi162Scf00003g04832, Peaxi162Scf00368g00115, Peaxi162Scf00535g00620, Peaxi162Scf01392g00009, Peaxi162Scf00938t00031,
Peaxi162Scf00331g00003, Peaxi162Scf00015g00145, Peaxi162Scf00147t00181, Peaxi162Scf00527g00718, Peaxi162Scf00848g00317, Peaxi162Scf00359g10124, Peaxi162Scf00158g00123, Peaxi162Scf00314g00627, Peaxi162Scf00102g00086, Peaxi162Scf00959g00126, Peaxi162Scf00314g00515, Peaxi162Scf00965g00001, Peaxi162Scf00481g00322, Peaxi162Scf00286g00829, Peaxi162Scf00016g10154, Peaxi162Scf00011g00744, Peaxi162Scf00102g01432, Peaxi162Scf00225g00017, Peaxi162Scf00499g00610, Peaxi162Scf00434g00066, Peaxi162Scf00045g01323, Peaxi162Scf00004g02316, Peaxi162Scf00417g01212, Peaxi162Scf00135g01413, Peaxi162Scf00048g00166,
Peaxi162Scf00252g00221, Peaxi162Scf00011g00092, Peaxi162Scf00145g00117, Peaxi162Scf00518g00512, Peaxi162Scf00001g00412, Peaxi162Scf00021g00922, Peaxi162Scf00365g00413, Peaxi162Scf00399t00083, Peaxi162Scf00271g00832, Peaxi162Scf00013g00627, Peaxi162Scf00469g00034, Peaxi162Scf00092g01013, Peaxi162Scf00112g01717, Peaxi162Scf00210g00153, Peaxi162Scf01310g00032, Peaxi162Scf00783g00216, Peaxi162Scf00353g00735, Peaxi162Scf00000g02515, Peaxi162Scf00413g00088, Peaxi162Scf00786g00012, Peaxi162Scf00429g00082, Peaxi162Scf00618g00626, Peaxi162Scf00103g01310, Peaxi162Scf00100g00724, Peaxi162Scf00064g01133,
Peaxi162Scf00271g00614, Peaxi162Scf00929g00711, Peaxi162Scf00160g01617, Peaxi162Scf00062g00418, Peaxi162Scf00171g00427, Peaxi162Scf00618g00022, Peaxi162Scf01061g00133, Peaxi162Scf00019g00033, Peaxi162Scf00015g00638, Peaxi162Scf00362g00132, Peaxi162Scf01365g00027, Peaxi162Scf00486t00071, Peaxi162Scf00840t00041, Peaxi162Scf00128g00124, Peaxi162Scf00004g02410, Peaxi162Scf00832g00326, Peaxi162Scf00231g00328, Peaxi162Scf00160g01764, Peaxi162Scf00335g00087, Peaxi162Scf00948g00211, Peaxi162Scf00132g00084, Peaxi162Scf00003g00489, Peaxi162Scf00486g00096, Peaxi162Scf00086g00432, Peaxi162Scf00224g00218,
Peaxi162Scf00991t00032, Peaxi162Scf00357g00114, Peaxi162Scf00025g02432, Peaxi162Scf01254g00031, Peaxi162Scf00020g02131, Peaxi162Scf00439g00091, Peaxi162Scf00803g00218, Peaxi162Scf00261g00047, Peaxi162Scf00004g00237, Peaxi162Scf00314g00840, Peaxi162Scf00254g00421, Peaxi162Scf00146g01120, Peaxi162Scf00076g00824, Peaxi162Scf00006g00525, Peaxi162Scf00406g00025, Peaxi162Scf00158g00165, Peaxi162Scf00347g00071, Peaxi162Scf00381g01013, Peaxi162Scf00760g00025, Peaxi162Scf00066g00072, Peaxi162Scf00396g01322, Peaxi162Scf01227g00032, Peaxi162Scf00111g00823, Peaxi162Scf00095g00525, Peaxi162Scf00031g02716,
Peaxi162Scf00013g00122, Peaxi162Scf00299g00118, Peaxi162Scf00858g00217, Peaxi162Scf01204g00126, Peaxi162Scf00113g00410, Peaxi162Scf00071g00258, Peaxi162Scf00222g00238, Peaxi162Scf00037g00513, Peaxi162Scf00011g00636, Peaxi162Scf00110g01110, Peaxi162Scf00268g00069, Peaxi162Scf00074g00224, Peaxi162Scf00663g00321, Peaxi162Scf00544g01012, Peaxi162Scf00635g00918, Peaxi162Scf01039g00135, Peaxi162Scf00660g00118, Peaxi162Scf00136g00622, Peaxi162Scf00288g00005, Peaxi162Scf00001g00123, Peaxi162Scf00156g00619, Peaxi162Scf00286t00001, Peaxi162Scf01216g00039, Peaxi162Scf00972g00036, Peaxi162Scf00585g00061,
Peaxi162Scf00038g00014, Peaxi162Scf00350g00058, Peaxi162Scf00128g00033, Peaxi162Scf00752g00054, Peaxi162Scf00415g00213, Peaxi162Scf00563g00316, Peaxi162Scf00016g00288, Peaxi162Scf00985g00004, Peaxi162Scf00828g00118, Peaxi162Scf00951g00335, Peaxi162Scf00163g00011, Peaxi162Scf00013g01239, Peaxi162Scf00373t00083, Peaxi162Scf00169g00159, Peaxi162Scf00683g00032, Peaxi162Scf00408g00712, Peaxi162Scf00376g00010, Peaxi162Scf00638g00416, Peaxi162Scf00140g01119, Peaxi162Scf00096g00824, Peaxi162Scf01517g00013, Peaxi162Scf00021g01518, Peaxi162Scf00516g00039, Peaxi162Scf00245g00117, Peaxi162Scf00005g05117,
Peaxi162Scf00017g02122, Peaxi162Scf00013g00739, Peaxi162Scf00106g01710, Peaxi162Scf00912g00144, Peaxi162Scf00041g00434, Peaxi162Scf00362g00411, Peaxi162Scf00128g01335, Peaxi162Scf00357g00013, Peaxi162Scf01149g00213, Peaxi162Scf00011t00041, Peaxi162Scf00010g00344, Peaxi162Scf00268g01017, Peaxi162Scf00469g00312, Peaxi162Scf00163g00009, Peaxi162Scf00434g00616, Peaxi162Scf00582g00084, Peaxi162Scf00160g00719, Peaxi162Scf00015g00241, Peaxi162Scf00152g00009, Peaxi162Scf00362g00137, Peaxi162Scf00153g00217, Peaxi162Scf00012g02522, Peaxi162Scf01013g00123, Peaxi162Scf00931g00022, Peaxi162Scf00038g02644,
Peaxi162Scf00002g02715, Peaxi162Scf00146g01316, Peaxi162Scf00092g01019, Peaxi162Scf00175g00320, Peaxi162Scf00074g01528, Peaxi162Scf00017g02228, Peaxi162Scf00003g00145, Peaxi162Scf01218g00005, Peaxi162Scf00208g00027, Peaxi162Scf00620g00526, Peaxi162Scf00009g02527, Peaxi162Scf03254g00010, Peaxi162Scf00670g00348, Peaxi162Scf00020g00025, Peaxi162Scf00017g02219, Peaxi162Scf00030t00072
